MapMan bin: Protein homeostasis > ubiquitin-proteasome system > N-degron pathways > Pro/N-degron pathway > GID ubiquitination complex > component GID5
Species: Triticum turgidum
Database: MapMan bin assignment (PLAZA 5.0)
Identifier: 19.2.1.3.1.5
Parent bin: Protein homeostasis > ubiquitin-proteasome system > N-degron pathways > Pro/N-degron pathway > GID ubiquitination complex

Genes assigned to this bin (2):
- TRITD4Av1G103230
- TRITD4Bv1G071920
